Carbohydrate-active enzymes of one genome, by CAZy family (locus or protein name [GenBank protein]).
Glycoside Hydrolases (GH) in 18 proteins; GlycosylTransferases (GT) in 24 proteins; Polysaccharide Lyases (PL) in 1 proteins; Carbohydrate Esterases (CE) in 3 proteins; Carbohydrate-Binding Modules (CBM) in 4 proteins

GH3
  IEC338SC_0965 (NagZ) [AMX18123.1]
GH19
  IEC338SC_2645 [AMX19771.1]
GH23
  IEC338SC_3047 [AMX20162.1]
  IEC338SC_0660 (Slt_2) [AMX17829.1]
  IEC338SC_3414 (MltF) [AMX20523.1]
  IEC338SC_3417 (Slt_3) [AMX20526.1]
  IEC338SC_0471 (Slt_1) [AMX17655.1]
GH23+CBM50+CBM50+CBM50+CBM50+CBM50+CBM50+CBM50+CBM50
  IEC338SC_1504 (MltD) [AMX18646.1]
GH24
  IEC338SC_3037 (Rrrd_2) [AMX20152.1]
  IEC338SC_2751 (Rrrd_1) [AMX19877.1]
GH25
  IEC338SC_0671 (AcM) [AMX17840.1]
GH103
  IEC338SC_3760 (Mltb_2) [AMX20845.1]
  IEC338SC_2996 (Mltb_1) [AMX20115.1]
GH108
  IEC338SC_3223 [AMX20334.1]
  IEC338SC_1682 [AMX18821.1]
GHnc
  IEC338SC_3314 [AMX20424.1]
  IEC338SC_2997 [AMX20116.1]
GT2
  IEC338SC_0985 [AMX18143.1]
  IEC338SC_3212 (IcaA) [AMX20323.1]
  IEC338SC_3671 (SunS) [AMX20767.1]
  IEC338SC_1703 [AMX18841.1]
  IEC338SC_1389 (Pgac_1) [AMX18531.1]
  IEC338SC_2841 (Pgac_2) [AMX19965.1]
GT4
  IEC338SC_0531 [AMX17710.1]
  IEC338SC_0903 (MfpsA) [AMX18062.1]
  IEC338SC_0525 [AMX17704.1]
  IEC338SC_0967 (MgtA) [AMX18125.1]
  IEC338SC_0528 [AMX17707.1]
  IEC338SC_0527 (KanE) [AMX17706.1]
  IEC338SC_3668 (Pglj_1) [AMX20764.1]
  IEC338SC_3670 (Pglj_2) [AMX20766.1]
GT19
  IEC338SC_2192 (LpxB) [AMX19324.1]
GT20
  IEC338SC_1226 (OtsA) [AMX18375.1]
GT25
  IEC338SC_3667 [AMX20763.1]
GT28
  IEC338SC_0146 (MurG) [AMX17343.1]
GT30
  IEC338SC_0169 (WaaA) [AMX17366.1]
GT51
  IEC338SC_0296 (MrcA) [AMX17485.1]
  IEC338SC_2962 (MrcB) [AMX20082.1]
  IEC338SC_1434 (PbpF) [AMX18576.1]
GT119
  IEC338SC_2995 (MrdB) [AMX20114.1]
  IEC338SC_0718 (FtsW) [AMX17887.1]
PLnc
  IEC338SC_0530 [AMX17709.1]
CE4
  IEC338SC_0130 [AMX17327.1]
CE4+GH153
  IEC338SC_1388 (Pgab_1) [AMX18530.1]
CE11
  IEC338SC_0152 (LpxC) [AMX17349.1]
CBM50
  IEC338SC_3159 (NlpD) [AMX20271.1]
  IEC338SC_0646 [AMX17820.1]
  IEC338SC_1243 [AMX18392.1]

The entry described above is Acinetobacter pittii IEC338SC.